Glutamicibacter nicotianae SSA 7
================================

Carbohydrate-active enzymes of this genome, by CAZy family (locus or protein name [GenBank protein]).
Taxonomy ID: 37929
Lineage: cellular organisms; Bacteria; Bacillati; Actinomycetota; Actinomycetes; Micrococcales; Micrococcaceae; Glutamicibacter
Glycoside Hydrolases (GH) in 18 proteins; GlycosylTransferases (GT) in 22 proteins; Carbohydrate Esterases (CE) in 4 proteins; Carbohydrate-Binding Modules (CBM) in 6 proteins

GH1
  ACETIR_02355 [XRA55566.1]
GH3
  ACETIR_00835 [XRA55281.1]
  ACETIR_01110 [XRA55328.1]
  ACETIR_01765 [XRA55453.1]
GH13
  ACETIR_02380 [XRA55568.1]
  ACETIR_06005 [XRA56226.1]
  ACETIR_02375 [XRA56575.1]
GH13+CBM20
  ACETIR_11460 [XRA54242.1]
GH13+CBM48+GH13
  ACETIR_11885 (PulA) [XRA54322.1]
GH23
  ACETIR_01910 [XRA55481.1]
GH25
  ACETIR_06940 [XRA56393.1]
GH33
  ACETIR_15140 [XRA54948.1]
GH38
  ACETIR_03120 [XRA55694.1]
GH65
  ACETIR_00235 [XRA55171.1]
GH76
  ACETIR_05020 [XRA56048.1]
GHnc
  ACETIR_03730 [XRA55806.1]
GHnc+CBM50
  ACETIR_03050 [XRA55680.1]
GT2
  ACETIR_07745 [XRA56540.1]
  ACETIR_15410 [XRA55001.1]
  ACETIR_15975 [XRA55110.1]
  ACETIR_06890 [XRA56384.1]
GT2+GT2
  ACETIR_06670 [XRA56348.1]
GT4
  ACETIR_00060 [XRA55138.1]
  ACETIR_04375 [XRA55930.1]
  ACETIR_04395 [XRA55933.1]
  ACETIR_07580 [XRA56512.1]
  ACETIR_07090 [XRA56421.1]
GT20
  ACETIR_02675 [XRA55609.1]
GT26
  ACETIR_06675 (fragment) [XRA56349.1]
GT28
  ACETIR_09810 (MurG) [XRA53937.1]
GT39
  ACETIR_03695 [XRA55799.1]
GT51
  ACETIR_11750 (fragment) [XRA54298.1]
GT119
  ACETIR_09815 (FtsW) [XRA53938.1]
  ACETIR_00140 [XRA55153.1]
GTnc
  ACETIR_06645 [XRA56343.1]
  ACETIR_03660 (fragment) [XRA55792.1]
  ACETIR_07015 [XRA56406.1]
  ACETIR_06640 [XRA56342.1]
  ACETIR_06900 [XRA56386.1]
CE4
  ACETIR_01250 [XRA55355.1]
  ACETIR_14265 (PuuE) [XRA54780.1]
CE9
  ACETIR_05835 (NagA) [XRA56194.1]
CE14
  ACETIR_03550 (McA) [XRA56585.1]
CBM50
  ACETIR_09910 [XRA53956.1]
  ACETIR_05030 [XRA56050.1]
CBM50+CBM50+CBM50+CBM50+CBM50+GH23
  ACETIR_09880 [XRA53950.1]